Organism: Pandoraea pneumonica. Proteins placed by automatic annotation (unreviewed entries).

Sub-pathway: menaquinol from 1,4-dihydroxy-2-naphthoate
Step 2 of 2: demethylmenaquinone methyltransferase (EC 2.1.1.163); 2-methoxy-6-polyprenyl-1,4-benzoquinol methylase (EC 2.1.1.201). Genes: ubiE (PPN31114_02987, A0A5E4W265)
  a 2-demethylmenaquinol + S-adenosyl-L-methionine = a menaquinol + S-adenosyl-L-homocysteine + H(+) [RHEA:42640]
  a 2-methoxy-6-(all-trans-polyprenyl)benzene-1,4-diol + S-adenosyl-L-methionine = a 5-methoxy-2-methyl-3-(all-trans-polyprenyl)benzene-1,4-diol + S-adenosyl-L-homocysteine + H(+) [RHEA:28286]

Not placed at a step:
Member: 1,4-dihydroxy-2-naphthoyl-CoA synthase (EC 4.1.3.36). Genes: menB (PPN31114_03159, A0A5E4WDN1)
  2-succinylbenzoyl-CoA + H(+) = 1,4-dihydroxy-2-naphthoyl-CoA + H2O [RHEA:26562]

Pathway: menaquinone biosynthesis (quinol/quinone metabolism) in Pandoraea pneumonica.
